EMBL GEMs Mycobacterium holsaticum M7: Reactions with no subsystem
Organism: Mycobacterium holsaticum M7
22 reactions and 16 genes.

1. 4 carboxymuconolactone decarboxylase, EC 4.1.1.44
   4-Carboxymuconolactone -> CO2 + H+ + 5-Oxo-4,5-dihydrofuran-2-acetate  (cytosol)
   Genes: WP_069405304.1 or WP_069407379.1

2. ECHH 0
   H2 + 2 Ferredoxin (oxidized) 2[4Fe-4S] <-> 2 H+ + 2 Ferredoxin (reduced) 2[4Fe-4S]  (cytosol)

3. 3 hydroxyacyl CoA dehydratase  3 hydroxydodecanoyl CoA
   (S)-3-Hydroxydodecanoyl-CoA <-> H2O + Trans Dodec 2 enoyl CoA  (cytosol)
   Genes: WP_069403286.1 or WP_069404943.1

4. NAD(P)H-flavin oxidoreductase, EC 1.5.1.39
   Reduced FMN + Nicotinamide adenine dinucleotide phosphate -> FMN + H+ + Nicotinamide adenine dinucleotide phosphate - reduced  (cytosol)
   Genes: WP_069404410.1

5. Glutaredoxin reductase, EC 1.8.4.2
   Glutaredoxin (oxidized) + 2 Reduced glutathione -> Glutaredoxin (reduced) + Oxidized glutathione  (cytosol)
   Genes: WP_069403963.1

6. SCYSSL
   2 Reduced glutathione + S-Sulfo-L-cysteine <-> L-Cysteine + Oxidized glutathione + H+ + Sulfite  (cytosol)

7. Cysteine lyase (nadph)
   L-Cysteine + H+ + Nicotinamide adenine dinucleotide phosphate - reduced -> L-Alanine + Hydrogen sulfide + Nicotinamide adenine dinucleotide phosphate  (cytosol)
   Genes: WP_069407413.1

8. Biomass reaction
   0.000215957 10-Formyltetrahydrofolate + 0.497466 L-Alanine + 0.000215957 S-Adenosyl-L-methionine + 0.286451 L-Arginine + 0.233442 L-Asparagine + 0.233442 L-Aspartate + 52.4155 ATP + 0.00504062 Calcium + 0.00504062 Chloride + 0.000557809 Coenzyme A + 9.68419e-05 Co2+ + 0.129292 CTP + 0.000686609 Cu2+ + 0.0886878 L-Cysteine + 0.0253397 DATP + 0.0261638 DCTP + 0.0261638 DGTP + 0.0253397 DTTP + 0.000215957 Flavin adenine dinucleotide oxidized + 0.00650293 Fe2+ + 0.00756142 Fe3+ + 0.254849 L-Glutamine + 0.254849 L-Glutamate + 0.59329 Glycine + 0.208303 GTP + 47.0666 H2O + 0.0917461 L-Histidine + 0.281354 L-Isoleucine + 0.189029 Potassium + 0.436303 L-Leucine + 0.332324 L-Lysine + 0.148832 L-Methionine + 0.00840103 Magnesium + 0.000215957 5,10-Methylenetetrahydrofolate + 0.000669178 Mn2+ + 9.68419e-05 Menaquinol 8 + 0.00177318 Nicotinamide adenine dinucleotide + 0.000432883 Nicotinamide adenine dinucleotide phosphate + 0.179414 L-Phenylalanine + 0.214074 L-Proline + 0.000215957 Pyridoxal 5'-phosphate + 0.000215957 Riboflavin + 0.208977 L-Serine + 0.004201 Sulfate + 0.000215957 5,6,7,8-Tetrahydrofolate + 0.000215957 Thiamine diphosphate + 0.245675 L-Threonine + 0.0550478 L-Tryptophan + 0.133541 L-Tyrosine + 0.0968419 Undecaprenyl-diphospho-N-acetylmuramoyl-(N-acetylglucosamine)-L-ala-D-glu-meso-2,6-diaminopimeloyl-D-ala-D-ala + 0.139553 UTP + 0.409798 L-Valine + 0.000330231 Zinc -> 52.2462 ADP + 52.2462 H+ + 52.242 Phosphate + 0.749462 Diphosphate  (cytosol)

9. 3 hydroxyacyl CoA dehydrogenase  acetoacetyl CoA
   Acetoacetyl-CoA + H+ + Nicotinamide adenine dinucleotide - reduced <-> Nicotinamide adenine dinucleotide + S 3 Hydroxybutyryl CoA  (cytosol)
   Genes: WP_069404941.1

10. 3 hydroxyacyl CoA dehydratase  3 hydroxybutanoyl CoA
   S 3 Hydroxybutyryl CoA <-> Crotonoyl-CoA + H2O  (cytosol)
   Genes: WP_069403286.1 or WP_069404943.1

11. Acetohydroxy acid isomeroreductase, EC 1.1.1.86
   (S)-2-Acetolactate + H+ + Nicotinamide adenine dinucleotide phosphate - reduced -> (R)-2,3-Dihydroxy-3-methylbutanoate + Nicotinamide adenine dinucleotide phosphate  (cytosol)
   Genes: WP_069406337.1

12. 3-ketoacyl-CoA thiolase, EC 2.3.1.9
   3-Oxohexanoyl-CoA + Coenzyme A -> Acetyl-CoA + Butanoyl-CoA  (cytosol)
   Genes: WP_069404501.1 or WP_069405292.1

13. Hydroxymethylglutaryl CoA synthase (ir), EC 2.3.3.10
   Acetoacetyl-CoA + Acetyl-CoA + H2O -> Coenzyme A + H+ + Hydroxymethylglutaryl CoA  (cytosol)
   Genes: WP_069403439.1

14. 3-ketoacyl-CoA thiolase, EC 2.3.1.9
   3-Oxooctanoyl-CoA + Coenzyme A -> Acetyl-CoA + Hexanoyl-CoA (n-C6:0CoA)  (cytosol)
   Genes: WP_069404501.1 or WP_069405292.1

15. 3-ketoacyl-CoA thiolase, EC 2.3.1.9
   3-Oxodecanoyl-CoA + Coenzyme A -> Acetyl-CoA + Octanoyl-CoA (n-C8:0CoA)  (cytosol)
   Genes: WP_069404501.1 or WP_069405292.1

16. 3-ketoacyl-CoA thiolase, EC 2.3.1.9
   3-Oxododecanoyl-CoA + Coenzyme A -> Acetyl-CoA + Decanoyl-CoA (n-C10:0CoA)  (cytosol)
   Genes: WP_069404501.1 or WP_069405292.1

17. 3-ketoacyl-CoA thiolase, EC 2.3.1.9
   3-Oxotetradecanoyl-CoA + Coenzyme A -> Acetyl-CoA + Dodecanoyl-CoA (n-C12:0CoA)  (cytosol)
   Genes: WP_069404501.1 or WP_069405292.1

18. 3-ketoacyl-CoA thiolase, EC 2.3.1.9
   3-Oxohexadecanoyl-CoA + Coenzyme A -> Acetyl-CoA + Tetradecanoyl-CoA (n-C14:0CoA)  (cytosol)
   Genes: WP_069404501.1 or WP_069405292.1

19. OP4ENH3, EC 4.2.1.80
   H2O + 2-Oxopent-4-enoate -> 4-Hydroxy-2-oxopentanoate  (cytosol)
   Genes: WP_084223509.1

20. HOPNTAL3, EC 4.1.3.39
   4-Hydroxy-2-oxopentanoate -> Acetaldehyde + Pyruvate  (cytosol)
   Genes: WP_084223070.1

21. Phosphoglycerate mutase, EC 5.4.2.12
   3-Phospho-D-glycerate <-> D-Glycerate 2-phosphate  (cytosol)
   Genes: WP_069404316.1

22. PPGKr, EC 3.1.3.9
   D-Glucose 6-phosphate + H2O -> D-Glucose + Phosphate  (cytosol)
   Genes: WP_069406646.1